Pathway: Fructose and mannose metabolism - Francisella halioticida
KEGG pathway fha00051
Organism: Francisella halioticida (Prokaryotes > Bacteria > other Gammaproteobacteria > Francisella)
Projected from a reference pathway through KEGG orthologs, so not all of it need apply to this organism.
Class: Metabolism > Carbohydrate metabolism

GDP-Man biosynthesis, Fru-6P => GDP-Man (module M01000, complete in this genome)
1. D-Fructose 6-phosphate <=> D-Mannose 6-phosphate. D-Mannose 6-phosphate <=> D-Fructose 6-phosphate (R00772, EC 5.3.1.8). Catalysed by mannose-6-phosphate isomerase: CDV26_09770.
2. D-Mannose 6-phosphate <=> D-Mannose 1-phosphate (R01818, EC 5.4.2.8). Catalysed by phosphomannomutase: CDV26_09015.
3. D-Mannose 1-phosphate => GDP-mannose. GTP + D-Mannose 1-phosphate <=> Diphosphate + GDP-mannose (R00885, EC 2.7.7.13). Catalysed by mannose-1-phosphate guanylyltransferase: CDV26_08110.

Further reactions
- D-Fructose => D-Fructose 6-phosphate. ATP + D-Fructose <=> ADP + D-Fructose 6-phosphate (R00760, EC 2.7.1.4). Catalysed by fructokinase: CDV26_05450.
- D-Fructose 1,6-bisphosphate => D-Fructose 6-phosphate. D-Fructose 1,6-bisphosphate + H2O <=> D-Fructose 6-phosphate + Orthophosphate (R00762, EC 3.1.3.11). Catalysed by fructose-1,6-bisphosphatase II: glpX (CDV26_01830).
- D-Fructose 1,6-bisphosphate <=> D-Glyceraldehyde 3-phosphate. D-Fructose 1,6-bisphosphate <=> Glycerone phosphate + D-Glyceraldehyde 3-phosphate (R01068, EC 4.1.2.13). Catalysed by fructose-bisphosphate aldolase, class II: CDV26_05585.
- D-Glyceraldehyde 3-phosphate <=> Glycerone phosphate (R01015, EC 5.3.1.1). Catalysed by triosephosphate isomerase (TIM): CDV26_10710.
- D-Fructose 1-phosphate <=> Glycerone phosphate + D-Glyceraldehyde (R02568, EC 4.1.2.13). Catalysed by fructose-bisphosphate aldolase, class II: CDV26_05585.
- L-Fucose => L-Fucono-1,5-lactone. L-Fucose + NAD+ <=> L-Fucono-1,5-lactone + NADH + H+ (R08926, EC 1.1.1.122). Catalysed by D-threo-aldose 1-dehydrogenase: CDV26_10555.
- L-Fucono-1,5-lactone => L-Fuconate. L-Fucono-1,5-lactone + H2O <=> L-Fuconate (R10689, EC 3.1.1.120). Catalysed by L-fucono-1,5-lactonase: CDV26_10550.

Modules complete in this genome
- GDP-Man biosynthesis, Fru-6P => GDP-Man (M01000)
